Biotin biosynthesis in Desulfosoma caldarium

Class: Cofactor biosynthesis. Proteins placed by automatic annotation (unreviewed entries).

Sub-pathway: biotin from 7,8-diaminononanoate
Step 2 of 2: biotin synthase (EC 2.8.1.6). Genes: bioB (EDC27_1612, A0A3N1UTU9)
  (4R,5S)-dethiobiotin + (sulfur carrier)-SH + 2 reduced [2Fe-2S]-[ferredoxin] + 2 S-adenosyl-L-methionine = (sulfur carrier)-H + biotin + 2 5'-deoxyadenosine + 2 L-methionine + 2 oxidized [2Fe-2S]-[ferredoxin] [RHEA:22060]
